# Peroxisome - Bombus affinis (rusty patched bumble bee)
KEGG pathway baff04146
Organism: Bombus affinis (rusty patched bumble bee) (Eukaryotes > Animals > Insects > Hymenoptera)
Projected from a reference pathway through KEGG orthologs, so not all of it need apply to this organism.
Class: Cellular Processes > Transport and catabolism

[Interactions and regulation (reference wiring, genes placed by orthology)]
  Pex1 is linked to Pex6 (relation type not given).
  Pex13 is linked to Pex14 (relation type not given).
  Pex5 is linked to Pex14 (relation type not given).

[Genes]
  Pex16 (126925784): peroxisomal membrane protein PEX16 [K13335]
  Pex3 (126918382): peroxisomal biogenesis factor 3 [K13336]
  Pex19 (126921014): peroxisomal biogenesis factor 19 [K13337]
  Pmp70 (126925745): ATP-binding cassette sub-family D member 3 [K05677; EC 7.6.2.4]
  Pex1 (126917561): peroxisome biogenesis factor 1 isoform X1 [K13338; EC 3.6.4.-]
  Pex6 (126919220): peroxisome assembly factor 2 [K13339; EC 3.6.4.-]
  Pex5 (126922700): peroxisomal targeting signal 1 receptor isoform X1 [K13342]
  Pex14 (126922599): peroxisomal membrane protein PEX14 [K13343]
  Pex13 (126922031): peroxisomal membrane protein PEX13 [K13344]
  Pex12 (126925322): peroxisome assembly protein 12 isoform X1 [K13345]
  Pex10 (126924818): peroxisome biogenesis factor 10-like [K13346; EC 2.3.2.27]
  Pex2 (126916296): peroxisome biogenesis factor 2 [K06664; EC 2.3.2.27, 2.3.2.36]
  126916027: peroxisomal membrane protein 2 [K13347]
  126914884: mpv17-like protein 2 [K13348]
  126916608: mpv17-like protein isoform X1 [K13348]
  126925327: mpv17-like protein 2 [K13348]
  Mpv17 (126926646): protein Mpv17 [K13348]
  126918641: PXMP2/4 family protein 4-like isoform X1 [K13349]
  Pex11ab (126918821): peroxisomal membrane protein 11B [K13352]
  Pex11c (126914362): peroxisomal membrane protein 11C [K13353]
  PMP34 (126923649): peroxisomal membrane protein PMP34 [K13354]
  Hacl (126917186): 2-hydroxyacyl-CoA lyase 1 isoform X1 [K12261; EC 4.1.2.63]
  Amacr (126916123): alpha-methylacyl-CoA racemase isoform X1 [K01796; EC 5.1.99.4]
  126920149: peroxisomal acyl-coenzyme A oxidase 3-like [K00232; EC 1.3.3.6]
  126923801: probable peroxisomal acyl-coenzyme A oxidase 1 isoform X1 [K00232; EC 1.3.3.6]
  126923802: probable peroxisomal acyl-coenzyme A oxidase 1 [K00232; EC 1.3.3.6]
  126923803: probable peroxisomal acyl-coenzyme A oxidase 1 [K00232; EC 1.3.3.6]
  126924496: probable peroxisomal acyl-coenzyme A oxidase 1 [K00232; EC 1.3.3.6]
  Mfe2 (126920772): peroxisomal multifunctional enzyme type 2 [K12405; EC 1.1.1.-, 4.2.1.107, 4.2.1.119]
  ScpX (126921777): sterol carrier protein 2 [K08764; EC 2.3.1.176]
  126918528: delta(3,5)-Delta(2,4)-dienoyl-CoA isomerase, mitochondrial [K12663; EC 5.3.3.21]
  ABCD (126925120): ATP-binding cassette sub-family D member isoform X1 [K05676; EC 7.6.2.4]
  Acsl (126920511): long-chain-fatty-acid--CoA ligase 4 isoform X1 [K01897; EC 6.2.1.3]
  126922815: long-chain-fatty-acid--CoA ligase 1 [K01897; EC 6.2.1.3]
  126928697: enoyl-CoA delta isomerase 2 isoform X1 [K13239; EC 5.3.3.8]
  126922584: acyl-coenzyme A diphosphatase NUDT19-like isoform X1 [K13355; EC 3.6.1.77]
  126917804: malonyl-CoA decarboxylase, mitochondrial-like isoform X1 [K01578; EC 4.1.1.9]
  Dhap-at (126926513): dihydroxyacetone phosphate acyltransferase [K00649; EC 2.3.1.42]
  Agps (126915275): alkyldihydroxyacetonephosphate synthase isoform X1 [K00803; EC 2.5.1.26]
  126915097: putative fatty acyl-CoA reductase CG5065 [K13356; EC 1.2.1.84]
  126915118: fatty acyl-CoA reductase 1-like isoform X1 [K13356; EC 1.2.1.84]
  126919387: fatty acyl-CoA reductase wat-like isoform X1 [K13356; EC 1.2.1.84]
  126920913: fatty acyl-CoA reductase wat-like [K13356; EC 1.2.1.84]
  126920952: putative fatty acyl-CoA reductase CG5065 isoform X1 [K13356; EC 1.2.1.84]
  FAR1 (126920954): putative fatty acyl-CoA reductase CG5065 [K13356; EC 1.2.1.84]
  126920955: putative fatty acyl-CoA reductase CG8306 [K13356; EC 1.2.1.84]
  126920956: putative fatty acyl-CoA reductase CG5065 [K13356; EC 1.2.1.84]
  126921398: putative fatty acyl-CoA reductase CG5065 isoform X1 [K13356; EC 1.2.1.84]
  126922410: putative fatty acyl-CoA reductase CG5065 [K13356; EC 1.2.1.84]
  126926235: fatty acyl-CoA reductase wat-like [K13356; EC 1.2.1.84]
  126926267: fatty acyl-CoA reductase 1-like isoform X1 [K13356; EC 1.2.1.84]
  126926269: putative fatty acyl-CoA reductase CG5065 [K13356; EC 1.2.1.84]
  126926270: putative fatty acyl-CoA reductase CG5065 isoform X1 [K13356; EC 1.2.1.84]
  126926271: putative fatty acyl-CoA reductase CG5065 isoform X1 [K13356; EC 1.2.1.84]
  126926273: putative fatty acyl-CoA reductase CG5065 isoform X1 [K13356; EC 1.2.1.84]
  126926274: putative fatty acyl-CoA reductase CG5065 [K13356; EC 1.2.1.84]
  126926275: fatty acyl-CoA reductase 1-like [K13356; EC 1.2.1.84]
  126926277: fatty acyl-CoA reductase 1-like isoform X1 [K13356; EC 1.2.1.84]
  126926283: fatty acyl-CoA reductase 1-like [K13356; EC 1.2.1.84]
  126926288: fatty acyl-CoA reductase 1-like isoform X1 [K13356; EC 1.2.1.84]
  126917264: mevalonate kinase [K00869; EC 2.7.1.36]
  Pmvk (126925165): phosphomevalonate kinase [K13273; EC 2.7.4.2]
  Agxt (126914651): alanine--glyoxylate aminotransferase [K00830; EC 2.6.1.44, 2.6.1.45, 2.6.1.51]
  Daao2 (126918678): D-aspartate oxidase [K00273; EC 1.4.3.3]
  Daao1 (126926555): D-aspartate oxidase [K00272; EC 1.4.3.1]
  Idh (126918051): isocitrate dehydrogenase [NADP] cytoplasmic isoform X1 [K00031; EC 1.1.1.42]
  Hmgcl (126924097): hydroxymethylglutaryl-CoA lyase, mitochondrial [K01640; EC 4.1.3.4]
  Hao (126921626): 2-Hydroxyacid oxidase 1 [K11517; EC 1.1.3.15]
  Cat (126915341): catalase isoform X1 [K03781; EC 1.11.1.6]
  Prx5 (126914223): peroxiredoxin-5, mitochondrial [K11187; EC 1.11.1.24]
  Sod1 (126924979): superoxide dismutase [Cu-Zn] [K04565; EC 1.15.1.1]
  126925199: uncharacterized protein LOC126925199 [K04565; EC 1.15.1.1]
  Sod2 (126917583): superoxide dismutase [Mn], mitochondrial [K04564; EC 1.15.1.1]
  Prx2 (126924478): peroxiredoxin 1 [K13279; EC 1.11.1.24]
  ry (126920443): xanthine dehydrogenase isoform X1 [K00106; EC 1.17.1.4, 1.17.3.2]
  126925728: uncharacterized protein LOC126925728 isoform X1 [K00106; EC 1.17.1.4, 1.17.3.2]
  126925635: dehydrogenase/reductase SDR family member 4 [K11147; EC 1.1.-.-]
